Glutathione biosynthesis in Mytilinidion resinicola

Class: Sulfur metabolism. Proteins placed by automatic annotation (unreviewed entries).

Sub-pathway: glutathione from L-cysteine and L-glutamate
Step 1 of 2: glutamate--cysteine ligase (EC 6.3.2.2). Genes: BDZ99DRAFT_431983 (A0A6A6ZA33)
  L-cysteine + L-glutamate + ATP = gamma-L-glutamyl-L-cysteine + ADP + phosphate + H(+) [RHEA:13285]
Step 2 of 2: glutathione synthase (EC 6.3.2.3). Genes: BDZ99DRAFT_475049 (A0A6A6YTZ6), BDZ99DRAFT_434523 (A0A6A6Z1P7)
  gamma-L-glutamyl-L-cysteine + glycine + ATP = glutathione + ADP + phosphate + H(+) [RHEA:13557]

Not placed at a step:
Other members. Genes: BDZ99DRAFT_430517 (A0A6A6Z712)
